One subsystem of MMR (Mouse-GEM), a genome-scale metabolic model of Mus musculus: 15 reactions and 23 genes.

reaction | equation | compartment | EC | gene rule | PMID
HMR_3955 | CO2 + H2O → H+ + HCO3- | cytosol | 4.2.1.1 | Ca1 [Car1] or Ca12 [Car12] or Ca13 [Car13] or Ca14 [Car14] or Ca2 [Car2] or Ca3 [Car3] or Ca4 [Car4] or Ca5a [Car5a] or Ca5b [Car5b] or Ca6 [Car6] or Ca7 [Car7] or Ca8 [Car8] or Ca9 [Car9] | -
HMR_8749 | H+ + HCO3- ⇌ carbonate | cytosol | - | - | -
HMR_5406 | carbonate → CO2 + H2O | cytosol | 4.2.1.1 | Ca1 [Car1] or Ca12 [Car12] or Ca13 [Car13] or Ca14 [Car14] or Ca2 [Car2] or Ca3 [Car3] or Ca4 [Car4] or Ca5a [Car5a] or Ca5b [Car5b] or Ca6 [Car6] or Ca7 [Car7] or Ca8 [Car8] or Ca9 [Car9] | -
HMR_4201 | H2O2 + methanol → formaldehyde + 2 H2O | cytosol | 1.11.1.6, 1.11.1.7 | Cat or Epx or Lpo or Pxdn | -
HMR_8752 | H2O2 + methanol → formaldehyde + 2 H2O | lysosome | 1.11.1.6, 1.11.1.7 | Cat or Epx or Lpo or Pxdn | -
HMR_4202 | methanol + NAD+ → formaldehyde + H+ + NADH | cytosol | 1.1.1.244 | Adh1 or Adh4 or Adh5 or Adh6a or Adh7 | -
HMR_5127 | NH4+ → H+ + NH3 | cytosol | - | - | -
HMR_5128 | NH4+ → H+ + NH3 | extracellular | - | - | -
HMR_5363 | H2O + triphosphate → Pi + PPi | cytosol | 3.6.1.25 | - | -
HMR 5409 | carbonate → H+ + HCO3- | extracellular | - | - | -
HMR_7794 | H2O + PPi → 2 Pi | nucleus | - | - | -
HMR_8617 | H2O + triphosphate → Pi + PPi | mitochondria | - | - | -
HMR_8750 | H+ + HCO3- ⇌ carbonate | mitochondria | - | - | -
HMR_8751 | carbonate → CO2 + H2O | mitochondria | 4.2.1.1 | Ca5a [Car5a] or Ca5b [Car5b] | -
HMR_7741 | H+ + NADP+ + 2 reduced ferredoxin ⇌ NADPH + 2 oxidized ferredoxin | mitochondria | 1.18.1.2 | Fdxr | -

Subsystem: Miscellaneous